2290935.3 (emmamglass/ProbioticsAndWomensHealth): Porphyrin and chlorophyll metabolism
Organism: Parabacteroides acidifaciens
29 reactions and 34 genes.
The model file names no subsystems; reactions are grouped by the subsystem or pathway that their identifiers have in BiGG, VMH, KEGG or MetaCyc, so a group may be only a fragment of its pathway.
Gene identifiers with a prefix, such as parc:CI960_17880, appear to be sequence matches in KEGG and can belong to other species.

1. L-threonine-O-3-phosphate carboxy-lyase, EC 4.1.1.81
   L-Threonine phosphate + H+ => (R)-1-Aminopropan-2-yl phosphate + CO2  (cytosol)
   Genes: parc:CI960_17880

2. Adenosylcobinamide-Phosphate Synthase, EC 6.3.1.10
   Adenosylcobyric acid + ATP + (R)-1-Aminopropan-2-yl phosphate <=> ADP + Phosphate + H+ + Adenosyl cobinamide phosphate  (cytosol)
   Genes: parc:CI960_03050

3. rxn04413, EC 2.7.1.156
   Adenosyl cobinamide + GTP <=> Adenosyl cobinamide phosphate + GDP + H+  (cytosol)
   Genes: parc:CI960_03040

4. Adenosyl cobinamide phosphate guanyltransferase, EC 2.7.7.62
   GTP + Adenosyl cobinamide phosphate <=> Adenosylcobinamide-GDP + PPi  (cytosol)
   Genes: parc:CI960_03040

5. Cobs, EC 2.7.8.26
   alpha-Ribazole + Adenosylcobinamide-GDP <=> H+ + GMP + Calomide  (cytosol)
   Genes: pdi:BDI_3955

6. Atp:Cob(I)Alamin Co-Beta-Adenosyltransferase, EC 2.5.1.17
   Cbl + ATP <=> Calomide + Triphosphate  (cytosol)
   Genes: pdi:BDI_1239 or pdi:BDI_3327

7. ATP:cobinamide Cobeta-adenosyltransferase, EC 2.5.1.17
   Cobinamide + ATP <=> Triphosphate + Adenosyl cobinamide  (cytosol)
   Genes: pdi:BDI_1239 or pdi:BDI_3327

8. ATP:cob(I)yrinic acid-a,c-diamide Cobeta-adenosyltransferase, EC 2.5.1.17
   Cob(I)yrinate diamide + ATP <=> Adenosyl cobyrinate diamide + Triphosphate  (cytosol)
   Genes: pdi:BDI_1239 or pdi:BDI_3327

9. adenosylcobyric acid synthase (glutamine-hydrolysing), EC 6.3.5.10
   4 H2O + 4 ATP + 4 L-Glutamine + Adenosyl cobyrinate diamide <=> Adenosylcobyric acid + 4 ADP + 4 Phosphate + 4 L-Glutamate + 4 H+  (cytosol)
   Genes: pdi:BDI_1360

10. Cobyrinate:L-Glutamine Amido-Ligase (Adp-Forming), EC 6.3.5.11
   Cobyrinate + 2 H2O + 2 ATP + 2 L-Glutamine <=> Cob(II)yrinate diamide + 2 ADP + 2 Phosphate + 2 L-Glutamate + 2 H+  (cytosol)
   Genes: pdi:BDI_0814

11. rxn06887, EC 6.3.5.9
   Hydrogenobyrinate + 2 H2O + 2 ATP + 2 L-Glutamine <=> Hydrogenobyrinate diamide + 2 ADP + 2 Phosphate + 2 L-Glutamate + 2 H+  (cytosol)
   Genes: pdi:BDI_0814

12. adenosylcobyric acid:(R)-1-aminopropan-2-ol ligase (ADP-forming), EC 6.3.1.10
   1-Aminopropan-2-ol + ATP + Adenosylcobyric acid <=> ADP + Phosphate + H+ + Adenosyl cobinamide  (cytosol)
   Genes: parc:CI960_03050

13. Adenosyl cobinamide kinase, EC 2.7.1.156
   Adenosyl cobinamide + ATP <=> Adenosyl cobinamide phosphate + ADP + H+  (cytosol)
   Genes: parc:CI960_03040

14. Ferroxidase, Iron Ii:Oxygen Oxidoreductase, EC 1.16.3.1
   4 Fe2+ + O2 + 4 H+ <=> 4 fe3 + 2 H2O  (cytosol)
   Genes: cdf:CD630_28650 or pbor:BSF38_03864 or bfr:BF3450 or dtu:Dtur_0011

15. S-Adenosyl-L-Methionine:Cobalt-Precorrin-5B (C1)-Methyltransferase, EC 2.1.1.195
   Cobalt-precorrin 5B + S-Adenosyl-L-methionine <=> Cobalt-precorrin 6 + S-Adenosyl-homocysteine + H+  (cytosol)
   Genes: fpa:FPR_29210 or pdi:BDI_1064 or fpr:FP2_02770 or pth:PTH_0951 or fpra:CG447_11805

16. S-Adenosyl-L-methionine:precorrin-3B C17-methyltransferase, EC 2.1.1.131
   Precorrin 3B + S-Adenosyl-L-methionine <=> Precorrin 4 + S-Adenosyl-homocysteine + 2 H+  (cytosol)
   Genes: lba:Lebu_0415 or tfr:BR63_04725

17. precorrin-3B C17-methyltransferase, EC 2.1.1.131
   Cobalt-precorrin 3 + S-Adenosyl-L-methionine <=> Cobalt-precorrin 4 + S-Adenosyl-homocysteine + H+  (cytosol)
   Genes: lba:Lebu_0415 or tfr:BR63_04725

18. S-Adenosyl-L-methionine:precorrin-4 C20-methyltransferase, EC 2.1.1.130
   Precorrin 2 + S-Adenosyl-L-methionine <=> Precorrin 3A + S-Adenosyl-homocysteine + H+  (cytosol)
   Genes: bfr:BF2191

19. S-adenosyl-L-methionine:cobalt-factor-II C20-methyltransferase, EC 2.1.1.151
   Cobalt-precorrin 2 + S-Adenosyl-L-methionine <=> Cobalt-factor III + S-Adenosyl-homocysteine + H+  (cytosol)
   Genes: bfr:BF2191

20. S-Adenosyl-L-Methionine:1-Precorrin-6Y C5,15-Methyltransferase (C-12-Decarboxylating), EC 2.1.1.132
   Precorrin 6B + 2 S-Adenosyl-L-methionine <=> Precorrin 8 + CO2 + 2 S-Adenosyl-homocysteine + 2 H+  (cytosol)
   Genes: pgt:PGTDC60_0487

21. S-adenosyl-L-methionine:precorrin-4 C11 methyltransferase, EC 2.1.1.133
   S-Adenosyl-L-methionine + Precorrin 4 <=> Precorrin 5 + S-Adenosyl-homocysteine + H+  (cytosol)
   Genes: mana:MAMMFC1_04004

22. Precorrin-4 C11-Methyltransferase, EC 2.1.1.133
   S-Adenosyl-L-methionine + Cobalt-precorrin 4 <=> Cobalt-precorrin 5 + S-Adenosyl-homocysteine  (cytosol)
   Genes: mana:MAMMFC1_04004

23. Coproporphyrinogen-Iii:S-Adenosyl-L-Methionine Oxidoreductase(Decarboxylating), EC 1.3.98.3, 1.3.99.22
   CoproporphyrinogenIII + 2 S-Adenosyl-L-methionine <=> ProtoporphyrinogenIX + 2 5'-Deoxyadenosine + 2 CO2 + 2 L-Methionine  (cytosol)
   Genes: buy:D8S85_13420 or csr:Cspa_c34350 or dys:G7050_12190 or dys:G7050_03970

24. Protoporphyrinogen Oxidase (Ppox), EC 1.3.3.4
   3 O2 + 2 ProtoporphyrinogenIX <=> 6 H2O + 2 Protoporphyrin  (cytosol)
   Genes: bfs:BF9343_1900

25. Magnesium-protoporphyrin IX chelatase, EC 6.6.1.1
   Mg + Protoporphyrin + H2O + ATP <=> Mg-protoporphyrin IX + ADP + Phosphate + 3 H+  (cytosol)
   Genes: mka:MK0192

26. CobT, EC 2.4.2.21
   Dimethylbenzimidazole + Nicotinate ribonucleotide <=> H+ + Niacin + alpha-Ribazole 5'-phosphate  (cytosol)
   Genes: pdi:BDI_3956

27. alpha-ribazole 5-phosphate phosphatase, EC 3.1.3.73
   alpha-Ribazole 5'-phosphate + H2O => alpha-Ribazole + Phosphate  (cytosol)
   Genes: parc:CI960_03025

28. Hydroxymethylbilane hydro-lyase(cyclizing), EC 4.2.1.75
   Hydroxymethylbilane <=> UroporphyrinogenIII + H2O  (cytosol)
   Genes: ial:IALB_0540 or pdi:BDI_3054

29. Anaerobic Cobalt Chelatase, EC 4.99.1.3
   Co2+ + Sirohydrochlorin <=> 2 H+ + Cobalt-precorrin 2  (cytosol)
   Genes: kal:KALB_1452 or lgo:JCM16774_2166

Genes: parc:CI960_17880, cdf:CD630_28650, pbor:BSF38_03864, bfr:BF3450, dtu:Dtur_0011, fpa:FPR_29210, pdi:BDI_1064, fpr:FP2_02770, pth:PTH_0951, fpra:CG447_11805, parc:CI960_03040, lba:Lebu_0415, tfr:BR63_04725, buy:D8S85_13420, csr:Cspa_c34350, dys:G7050_12190, dys:G7050_03970, mka:MK0192, bfr:BF2191, pdi:BDI_0814, parc:CI960_03025, pgt:PGTDC60_0487, pdi:BDI_3956, bfs:BF9343_1900, parc:CI960_03050, pdi:BDI_1239, pdi:BDI_3327, mana:MAMMFC1_04004, pdi:BDI_3955, ial:IALB_0540, pdi:BDI_3054, kal:KALB_1452, lgo:JCM16774_2166, pdi:BDI_1360